Malonyl-CoA biosynthesis in Marchantia polymorpha

Class: Lipid metabolism. Proteins placed by automatic annotation (unreviewed entries).

Sub-pathway: malonyl-CoA from acetyl-CoA
Step 1 of 1: biotin carboxylase (EC 6.3.4.14). Genes: MARPO_0060s0013 (A0A2R6WST5)
  N(6)-biotinyl-L-lysyl-[protein] + hydrogencarbonate + ATP = N(6)-carboxybiotinyl-L-lysyl-[protein] + ADP + phosphate + H(+) [RHEA:13501]
Step 1 of 1: biotin carboxylase (EC 6.3.4.14); acetyl-CoA carboxylase (EC 6.4.1.2). Genes: MARPO_0002s0049 (A0A2R6XTX4)
  N(6)-biotinyl-L-lysyl-[protein] + hydrogencarbonate + ATP = N(6)-carboxybiotinyl-L-lysyl-[protein] + ADP + phosphate + H(+) [RHEA:13501]
  hydrogencarbonate + acetyl-CoA + ATP = malonyl-CoA + ADP + phosphate + H(+) [RHEA:11308]
Step 1 of 1: acetyl-CoA carboxytransferase (EC 2.1.3.15). Genes: MARPO_0083s0025 (A0A2R6WJL5)
  N(6)-carboxybiotinyl-L-lysyl-[protein] + acetyl-CoA = N(6)-biotinyl-L-lysyl-[protein] + malonyl-CoA [RHEA:54728]
